Organism: Saccharum spontaneum
Source: MapMan bin assignment (PLAZA 5.0)

Genes assigned to this bin (3):
- Sspon.03G0037470-2C
- Sspon.03G0037470-1B
- Sspon.03G0037470-1P

MapMan bin: Cell wall organisation > sporopollenin > biosynthesis > acyl-CoA synthetase (ACS5)
Identifier: 21.8.1.3
Parent bin: Cell wall organisation > sporopollenin > biosynthesis
